Protein homeostasis > ubiquitin-proteasome system > ubiquitin-fold protein conjugation > Cullin-based ubiquitylation complexes > SKP1-CUL1-FBX (SCF) E3 ubiquitin ligase complexes > adaptor protein exchange factor (CAND1)
Marchantia polymorpha, MapMan bin assignment (MapMan store resource 538)

Identifier: 19.2.2.8.1.5
Parent bin: Protein homeostasis > ubiquitin-proteasome system > ubiquitin-fold protein conjugation > Cullin-based ubiquitylation complexes > SKP1-CUL1-FBX (SCF) E3 ubiquitin ligase complexes

Genes assigned to this bin (1):
- mapoly0029s0003
